S-adenosylmethioninamine biosynthesis in Ostreococcus tauri

Class: Amine and polyamine biosynthesis. Proteins placed by automatic annotation (unreviewed entries).

Sub-pathway: S-adenosylmethioninamine from S-adenosyl-L-methionine
Step 1 of 1: adenosylmethionine decarboxylase (EC 4.1.1.50). Genes: OT_ostta13g00860 (Q00X94)
  S-adenosyl-L-methionine + H(+) = S-adenosyl 3-(methylsulfanyl)propylamine + CO2 [RHEA:15981]
